Rad9a
Organism: Mus musculus (translated from human by orthology)
Evidence: text mining, prediction, high-throughput screens or automatic expansion of pathway diagrams; not curated as such by hand
Identifier: Q9Z0F6
Protein name: Cell cycle checkpoint control protein RAD9A

Text-mined or predicted regulation:
Prkdc (DNA-dependent protein kinase catalytic subunit) acts on Rad9a [NetworKIN; PMID 17570479]
Sp1 induces transcription of Rad9a [ExTRI; PMID 16204032]
Transcription factors without a cited paper, each regulates transcription of Rad9a: Atf3 [ENCODE-proximal, HOCOMOCO, ReMap, DoRothEA confidence C]; Ctcf, Egr1, Ets1, Hnf4a, Tfap2c [PAZAR, DoRothEA confidence D]; E2f4 [PAZAR, ReMap, DoRothEA confidence B]; E2f6 [ENCODE-proximal, ReMap, DoRothEA confidence D]; Etv1, Hmgn3, Klf1, Klf13, Maz, Mbd3, Mynn, Neurod1, Nfe2l2, Nfyb, Nr1h2, Nrf1, Prdm14, Rfx2, Six5, Sox9, Srebf1, Srebf2, Tfdp1, Thap1, Zbtb11, Zhx1, Zhx2 [ReMap, DoRothEA confidence D]; Fos [ENCODE-proximal, PAZAR, DoRothEA confidence D]; Max, Nfe2, Usf1 [ENCODE-proximal]; Mitf [HOCOMOCO, JASPAR, PAZAR, DoRothEA confidence C]; Usf2 [ENCODE-proximal, HOCOMOCO, JASPAR, ReMap, DoRothEA confidence C]
Phosphorylation at Ser272 by Prkdc [KEA; PMID 17570479]